Starch and sucrose metabolism - Entamoeba histolytica
KEGG pathway ehi00500
Organism: Entamoeba histolytica (Eukaryotes > Protists > Amoebozoa > Entamoeba)
Derived from the reference map by orthology, which does not show that the pathway is active here.
Class: Metabolism > Carbohydrate metabolism

[Glycogen degradation, glycogen => glucose-6P (module M00855, complete in this genome)]
1. Starch => D-Glucose 1-phosphate. Starch + Orthophosphate <=> Amylose + D-Glucose 1-phosphate (R02111, EC 2.4.1.1). Catalysed by glycogen phosphorylase: 24.t00009 (EHI_096830), 35.t00052 (EHI_138380); 4-alpha-glucanotransferase: 1.t00098 (EHI_148560); glycogen debranching enzyme: 77.t00009 (EHI_098360).
2. D-Glucose 1-phosphate <=> D-Glucose 6-phosphate (R08639, EC 5.4.2.2). Catalysed by phosphoglucomutase: 409.t00002 (EHI_185280), 5.t00030 (EHI_110120).

[Glycogen biosynthesis, glucose-1P => glycogen/starch (module M00854, partly present)]
1. D-Glucose 1-phosphate => UDP-glucose. UTP + D-Glucose 1-phosphate <=> Diphosphate + UDP-glucose (R00289, EC 2.7.7.9). Catalysed by UTP--glucose-1-phosphate uridylyltransferase: 106.t00014 (EHI_000440).
2. UDP-glucose => Amylose. Reaction R00292. No gene is listed for this step.
3. From the substrate of step 1: D-Glucose 1-phosphate => ADP-glucose. Reaction R00948. No gene is listed for this step.
4. ADP-glucose => Amylose. ADP-glucose + Amylose <=> ADP + Amylose (R02421, EC 2.4.1.21). Catalysed by starch synthase: 94.t00005 (EHI_085980).
5. Amylose <=> Starch (R02110, EC 2.4.1.18). Catalysed by 1,4-alpha-glucan branching enzyme: 448.t00005 (EHI_106090), EHI_038160.

[Further reactions]
D-Glucose => D-Glucose 6-phosphate. ATP + D-Glucose <=> ADP + D-Glucose 6-phosphate (R00299, EC 2.7.1.1). Catalysed by hexokinase: 19.t00020 (EHI_098560), 77.t00021 (EHI_098290).
D-Glucose 6-phosphate <=> D-Fructose 6-phosphate (R00771, EC 5.3.1.9). Catalysed by glucose-6-phosphate isomerase: 209.t00016 (EHI_047730).
Cellobiose => D-Glucose. Cellobiose + H2O <=> 2 D-Glucose (R00306, EC 3.2.1.21). Catalysed by beta-glucosidase: 55.t00001 (EHI_007880).
Cellodextrin => Cellobiose + D-Glucose. Cellodextrin + (n-2) H2O <=> (n-2) D-Glucose + Cellobiose (R02887, EC 3.2.1.21). Catalysed by beta-glucosidase: 55.t00001.
Starch <=> Dextrin + Maltose (R02112, EC 3.2.1.1, 3.2.1.2). Catalysed by alpha-amylase: 24.t00041 (EHI_152880); beta-amylase: 1.t00074 (EHI_148800), 1.t00075 (EHI_009020), EHI_049700, EHI_035700, EHI_058340, 77.t00031 (EHI_098200), 261.t00004 (EHI_118440), 69.t00017 (EHI_192590).
Maltose => D-Glucose. Maltose + H2O <=> 2 D-Glucose (R00028, EC 3.2.1.20). Catalysed by alpha-glucosidase: 154.t00005 (EHI_052770).
Maltose => D-Glucose + Amylose. Amylose + n D-Glucose <=> n Maltose (R05196, EC 2.4.1.25). Catalysed by 4-alpha-glucanotransferase: 1.t00098.
Dextrin => D-Glucose. Dextrin + H2O <=> D-Glucose + Dextrin (R01791, EC 3.2.1.10). Catalysed by oligo-1,6-glucosidase: 337.t00007 (EHI_130690).
Maltodextrin => Maltose. Maltodextrin + H2O <=> Maltose (R11262, EC 3.2.1.1, 3.2.1.2). Catalysed by alpha-amylase: 24.t00041; beta-amylase: 1.t00074, 1.t00075, EHI_049700, EHI_035700, EHI_058340, 77.t00031, 261.t00004, 69.t00017.
Sucrose => D-Glucose + D-Fructose. Sucrose + H2O <=> D-Fructose + D-Glucose (R00801, EC 3.2.1.10, 3.2.1.20). Catalysed by oligo-1,6-glucosidase: 337.t00007; alpha-glucosidase: 154.t00005.
D-Fructose => D-Fructose 6-phosphate. ATP + D-Fructose <=> ADP + D-Fructose 6-phosphate (R00760, EC 2.7.1.1, 2.7.1.4). Catalysed by hexokinase: 19.t00020, 77.t00021; fructokinase: 133.t00007 (EHI_054510).
Isomaltose => D-Glucose. Isomaltose + H2O <=> alpha-D-Glucose + D-Glucose (R01718, EC 3.2.1.10). Catalysed by oligo-1,6-glucosidase: 337.t00007.
beta-D-Glucoside => D-Glucose. beta-D-Glucoside + H2O <=> D-Glucose + ROH (R03527, EC 3.2.1.21). Catalysed by beta-glucosidase: 55.t00001.

[Modules complete in this genome]
Glycogen degradation, glycogen => glucose-6P (M00855)
